A KEGG organism pathway
Organism: Gemmatirosa kalamazoonensis (Prokaryotes > Bacteria > Gemmatimonadota > Gemmatirosa)
Genes are placed on KEGG's reference pathway by orthology. The organism may not use every step.

## Genes
- J421_3005: Serine hydroxymethyltransferase [K00600; EC 2.1.2.1]
- J421_2471: methionine synthase [K00548; EC 2.1.1.13]
- J421_5432: homocysteine S-methyltransferase [K00548; EC 2.1.1.13]

Name of this pathway: Folate transport and metabolism - Gemmatirosa kalamazoonensis
KEGG pathway gba04981
Class: Organismal Systems > Digestive system
